Galactose metabolism - Methylomonas paludis
KEGG pathway mpad00052
Organism: Methylomonas paludis (Prokaryotes > Bacteria > other Gammaproteobacteria > Methylomonas)
Genes are placed on KEGG's reference pathway by orthology. The organism may not use every step.
Class: Metabolism > Carbohydrate metabolism

## UDP-Galf biosynthesis, UDP-Glc => UDP-Galf (module M01004, complete in this genome)
1. UDP-glucose <=> UDP-alpha-D-galactose (R00291, EC 5.1.3.2). Catalysed by UDP-glucose 4-epimerase: galE (KEF85_05035).
2. UDP-alpha-D-galactose <=> UDP-alpha-D-galactofuranose (R00505, EC 5.4.99.9). Catalysed by UDP-galactopyranose mutase: glf (KEF85_16390).

## Further reactions
alpha-D-Glucose <=> alpha-D-Glucose 6-phosphate. ATP + alpha-D-Glucose <=> ADP + alpha-D-Glucose 6-phosphate (R01786, EC 2.7.1.2). Catalysed by glucokinase: glk (KEF85_10760).
D-Glucose 1-phosphate <=> UDP-glucose. UTP + D-Glucose 1-phosphate <=> Diphosphate + UDP-glucose (R00289, EC 2.7.7.9). Catalysed by UTP--glucose-1-phosphate uridylyltransferase: galU (KEF85_03160).
D-Glucose 1-phosphate <=> alpha-D-Glucose 6-phosphate (R00959, EC 5.4.2.2). Catalysed by phosphoglucomutase: KEF85_16735.

## Modules complete in this genome
UDP-Galf biosynthesis, UDP-Glc => UDP-Galf (M01004)
